Pathway: sulindac pharmacodynamics pathway
Species: Pan paniscus
Database: Rat Genome Database Pathway Ontology annotations
Description: The pathway of sulindac-target interaction and of the biochemical or physiological responses to drug. Sulindac is thought to interfere with prostaglandin synthesis.
Identifier: PW:0001801
Parent terms: is a sulindac drug pathway
Evidence codes: ISO sequence orthology

Genes annotated directly: ISO from SMPDB (27):
PTGDS CYP4F3 CYP4A11 PTGS2 TBXAS1 EPHX2 AKR1C3 LOC100971127 CYP2J2 CYP4F8 ALOX5 PTGIS CYP2E1 PRXL2B CYP2C8 CBR1 LTC4S PTGS1 PTGES GPX1 ALOX12B ALOX12 CYP2B6 GGT1 ALOX15
LTA4H CYP2U1
